Organism: Triticum dicoccoides
Source: MapMan bin assignment (PLAZA 5.0)

Oleoyl-ACP thioesterase (2):
- LOC119302181 (oleoyl-acyl carrier protein thioesterase 1, chloroplastic-like)
- TRIDC5BG046470

Palmitoyl-ACP thioesterase (4):
- LOC119287811 (palmitoyl-acyl carrier protein thioesterase, chloroplastic-like)
- LOC119329540 (palmitoyl-acyl carrier protein thioesterase, chloroplastic-like)
- TRIDC7AG051970
- TRIDC7BG041880

MapMan bin: Lipid metabolism > fatty acid biosynthesis > plastidial fatty acid synthase (ptFAS) system > termination of fatty acid chains
Identifier: 5.1.4.7
Parent bin: Lipid metabolism > fatty acid biosynthesis > plastidial fatty acid synthase (ptFAS) system
Child terms with annotated genes: Lipid metabolism > fatty acid biosynthesis > plastidial fatty acid synthase (ptFAS) system > termination of fatty acid chains > oleoyl-ACP thioesterase (FATA) (2); Lipid metabolism > fatty acid biosynthesis > plastidial fatty acid synthase (ptFAS) system > termination of fatty acid chains > palmitoyl-ACP thioesterase (FATB) (4)
